A KEGG organism pathway
Organism: Nanorana parkeri (Xizang Plateau frog) (Eukaryotes > Animals > Amphibians > Anura)
The steps and any description are KEGG's general ones. This genome's genes are matched to them by orthology.

Reactions:
Capecitabine (JAN/USP/INN) => 5'-Deoxy-5-fluorocytidine. Capecitabine + H2O <=> 5'-Deoxy-5-fluorocytidine + 1-Pentanol + CO2 (R08220, EC 3.1.1.1). Catalysed by carboxylesterase 2: 108801510.
5'-Deoxy-5-fluorocytidine => Doxifluridine (JP19/INN). 5'-Deoxy-5-fluorocytidine + H2O <=> 5'-Deoxy-5-fluorouridine + Ammonia (R08221, EC 3.5.4.5). Catalysed by cytidine deaminase: CDA (108802596).
Doxifluridine (JP19/INN) => Fluorouracil (JP19/USP/INN). 5'-Deoxy-5-fluorouridine + Orthophosphate <=> 5-FU + 5-Deoxyribose-1-phosphate (R08222, EC 2.4.2.4). Catalysed by thymidine phosphorylase: TYMP (108790467).
Fluorouracil (JP19/USP/INN) => 5,6-Dihydro-5-fluorouracil. 5-FU + NADPH + H+ <=> 5,6-Dihydro-5-fluorouracil + NADP+ (R08226, EC 1.3.1.2). Catalysed by dihydropyrimidine dehydrogenase (NADP+): DPYD (108795821).
5,6-Dihydro-5-fluorouracil => alpha-Fluoro-beta-ureidopropionic acid. 5,6-Dihydro-5-fluorouracil + H2O <=> alpha-Fluoro-beta-ureidopropionic acid (R08227, EC 3.5.2.2). Catalysed by dihydropyrimidinase: DPYS (108789405).
alpha-Fluoro-beta-ureidopropionic acid => alpha-Fluoro-beta-alanine. alpha-Fluoro-beta-ureidopropionic acid + H2O <=> alpha-Fluoro-beta-alanine + CO2 + Ammonia (R08228, EC 3.5.1.6). Catalysed by beta-ureidopropionase: UPB1 (108787762).
Fluorouracil (JP19/USP/INN) <=> 5-Fluorouridine. 5-FU + alpha-D-Ribose 1-phosphate <=> 5-Fluorouridine + Orthophosphate (R08229, EC 2.4.2.3). Catalysed by uridine phosphorylase: UPP2 (108784370), 108796610.
5-Fluorouridine => 5-Fluorouridine monophosphate. 5-Fluorouridine + ATP <=> 5-Fluorouridine monophosphate + ADP (R08232, EC 2.7.1.48). Catalysed by uridine kinase: UCKL1 (108789683), UCK1 (108794309), UCK2 (108798621).
5-Fluorouridine monophosphate => 5-Fluorouridine diphosphate. ATP + 5-Fluorouridine monophosphate <=> ADP + 5-Fluorouridine diphosphate (R11891, EC 2.7.4.14). Catalysed by UMP-CMP kinase: CMPK1 (108784266).
5-Fluorouridine diphosphate => 5-Fluorodeoxyuridine diphosphate. 5-Fluorodeoxyuridine diphosphate + Thioredoxin disulfide + H2O <=> 5-Fluorouridine diphosphate + Thioredoxin (R11893, EC 1.17.4.1). Catalysed by ribonucleoside-diphosphate reductase subunit M1: RRM1 (108803090); ribonucleoside-diphosphate reductase subunit M2: RRM2B (108789065), RRM2 (108789865).
5-Fluorodeoxyuridine diphosphate => 5-Fluorodeoxyuridine triphosphate. ATP + 5-Fluorodeoxyuridine diphosphate <=> ADP + 5-Fluorodeoxyuridine triphosphate (R11895, EC 2.7.4.6). Catalysed by nucleoside-diphosphate kinase: NME3 (108783719), NME7 (108787689), 108789170, NME6 (108790472), NME4 (108791060).
5-Fluorodeoxyuridine triphosphate => 5-Fluorodeoxyuridine monophosphate. 5-Fluorodeoxyuridine triphosphate + H2O <=> 5-Fluorodeoxyuridine monophosphate + Diphosphate (R11896, EC 3.6.1.23). Catalysed by dUTP diphosphatase: DUT (108799218).
5-Fluorodeoxyuridine monophosphate => 5-Fluorodeoxyuridine diphosphate. ATP + 5-Fluorodeoxyuridine monophosphate <=> ADP + 5-Fluorodeoxyuridine diphosphate (R11892, EC 2.7.4.14). Catalysed by UMP-CMP kinase: CMPK1.
5-Fluorouridine diphosphate => 5-Fluorouridine triphosphate. ATP + 5-Fluorouridine diphosphate <=> ADP + 5-Fluorouridine triphosphate (R11894, EC 2.7.4.6). Catalysed by nucleoside-diphosphate kinase: NME3, NME7, 108789170, NME6, NME4.
Fluorouracil (JP19/USP/INN) <=> Floxuridine (USP/INN). 5-FU + 2-Deoxy-D-ribose 1-phosphate <=> 5-Fluorodeoxyuridine + Orthophosphate (R08230, EC 2.4.2.4). Catalysed by thymidine phosphorylase: TYMP.
Floxuridine (USP/INN) => 5-Fluorodeoxyuridine monophosphate. 5-Fluorodeoxyuridine + ATP <=> 5-Fluorodeoxyuridine monophosphate + ADP (R08233, EC 2.7.1.21). Catalysed by thymidine kinase: TK2 (108795236), TK1 (108800852).
Fluorouracil (JP19/USP/INN) => 5-Fluorouridine monophosphate. 5-FU + 5-Phospho-alpha-D-ribose 1-diphosphate <=> 5-Fluorouridine monophosphate + Diphosphate (R08231, EC 2.4.2.10). Catalysed by uridine monophosphate synthetase: UMPS (108791268).
Mercaptopurine (INN) => 6-Thiourate. 6-Mercaptopurine + 2 H2O + 2 Oxygen <=> 6-Thiourate + 2 Hydrogen peroxide (R08235, EC 1.17.3.2). Catalysed by xanthine dehydrogenase/oxidase: XDH (108796807).
Mercaptopurine (INN) => 6-Methylmercaptopurine. 6-Mercaptopurine + S-Adenosyl-L-methionine <=> 6-Methylmercaptopurine + S-Adenosyl-L-homocysteine (R08236, EC 2.1.1.67). Catalysed by thiopurine S-methyltransferase: TPMT (108789578).
6-Methylmercaptopurine => 6-Methylthiopurine 5'-monophosphate ribonucleotide. 6-Methylmercaptopurine + 5-Phospho-alpha-D-ribose 1-diphosphate <=> 6-Methylthiopurine 5'-monophosphate ribonucleotide + Diphosphate (R08238, EC 2.4.2.8). Catalysed by hypoxanthine phosphoribosyltransferase: HPRT1 (108794368).
Mercaptopurine (INN) => 6-Thioinosine-5'-monophosphate. 6-Mercaptopurine + 5-Phospho-alpha-D-ribose 1-diphosphate <=> 6-Thioinosine-5'-monophosphate + Diphosphate (R08237, EC 2.4.2.8). Catalysed by hypoxanthine phosphoribosyltransferase: HPRT1.
6-Thioinosine-5'-monophosphate => 6-Methylthiopurine 5'-monophosphate ribonucleotide. 6-Thioinosine-5'-monophosphate + S-Adenosyl-L-methionine <=> 6-Methylthiopurine 5'-monophosphate ribonucleotide + S-Adenosyl-L-homocysteine (R08239, EC 2.1.1.67). Catalysed by thiopurine S-methyltransferase: TPMT.
6-Thioinosine-5'-monophosphate => 6-Thioxanthine 5'-monophosphate. 6-Thioinosine-5'-monophosphate + NAD+ + H2O <=> 6-Thioxanthine 5'-monophosphate + NADH + H+ (R08240, EC 1.1.1.205). Catalysed by IMP dehydrogenase: 108790473, IMPDH2 (108804408).
6-Thioxanthine 5'-monophosphate => 6-Thioguanosine monophosphate. 6-Thioxanthine 5'-monophosphate + ATP + L-Glutamine + H2O <=> 6-Thioguanosine monophosphate + AMP + Diphosphate + L-Glutamate (R08244, EC 6.3.5.2). Catalysed by GMP synthase (glutamine-hydrolysing): GMPS (108787468).
6-Thioguanosine monophosphate => 6-Methylthioguanosine monophosphate. 6-Thioguanosine monophosphate + S-Adenosyl-L-methionine <=> 6-Methylthioguanosine monophosphate + S-Adenosyl-L-homocysteine (R08246, EC 2.1.1.67). Catalysed by thiopurine S-methyltransferase: TPMT.
6-Mercaptopurine ribonucleoside triphosphate => 6-Thioinosine-5'-monophosphate. 6-Mercaptopurine ribonucleoside triphosphate + H2O <=> 6-Thioinosine-5'-monophosphate + Diphosphate (R08243, EC 3.6.1.66). Catalysed by XTP/dITP diphosphohydrolase: ITPA (108795561).
Tioguanine (INN) => 6-Thioguanosine monophosphate. Thioguanine + 5-Phospho-alpha-D-ribose 1-diphosphate <=> 6-Thioguanosine monophosphate + Diphosphate (R08245, EC 2.4.2.8). Catalysed by hypoxanthine phosphoribosyltransferase: HPRT1.
Isoniazid (JP19/USP/INN) => N-Acetylisoniazid. Acetyl-CoA + Isoniazid <=> CoA + N-Acetylisoniazid (R08248, EC 2.3.1.5). Catalysed by arylamine N-acetyltransferase: 108786559.
Acetylhydrazine => N,N'-Diacetylhydrazine. Acetyl-CoA + Acetylhydrazine <=> CoA + N,N'-Diacetylhydrazine (R08250, EC 2.3.1.5). Catalysed by arylamine N-acetyltransferase: 108786559.
Hydrazine => Acetylhydrazine. Acetyl-CoA + Hydrazine <=> CoA + Acetylhydrazine (R11902, EC 2.3.1.5). Catalysed by arylamine N-acetyltransferase: 108786559.
Hepatotoxins => R-S-Glutathione. Hepatotoxins + Glutathione <=> R-S-Glutathione (R11905, EC 2.5.1.18). Catalysed by glutathione S-transferase: MGST1 (108791816), GSTT2B (108794800).
Irinotecan (INN) => SN-38. Irinotecan + H2O <=> SN-38 + 1,4'-Bipiperidine-1'-carboxylic acid (R08255, EC 3.1.1.1). Catalysed by carboxylesterase 2: 108801510.
SN-38 => SN38 glucuronide. SN-38 + UDP-glucuronate <=> SN38 glucuronide + UDP (R08259, EC 2.4.1.17). Catalysed by glucuronosyltransferase: 108788515.
SN38 glucuronide => SN-38. SN38 glucuronide + H2O <=> SN-38 + D-Glucuronate (R08260, EC 3.2.1.31). Catalysed by beta-glucuronidase: GUSB (108787287).
NPC => SN-38. NPC + H2O <=> SN-38 + 4-Amino-1-piperidinecarboxylic acid (R08258, EC 3.1.1.1). Catalysed by carboxylesterase 2: 108801510.
Isoniazid (JP19/USP/INN) => Isonicotinoyl radical. Isoniazid + Hydrogen peroxide <=> Isonicotinoyl radical + Diimine + 2 H2O (R11906, EC 1.11.2.2). Catalysed by myeloperoxidase: 108785838, 108785844, 108797850.

Name of this pathway: Drug metabolism - other enzymes - Nanorana parkeri (Xizang Plateau frog)
KEGG pathway npr00983
Class: Metabolism > Xenobiotics biodegradation and metabolism
